# 27 > 8 > 1 > 5

Organism: Solanum tuberosum
Source: MapMan bin assignment (Mercator4 v7, UniTato)

Genes assigned to this bin (1):
- Soltu.DM.01G035990

Identifier: 27.8.1.5
Parent bin: Multi-process regulation > calcium homeostasis > Ca2+-dependent signalling
